MapMan bin: Protein modification > phosphorylation > TKL protein kinase superfamily > receptor-like protein kinase (RLCK-XI)
Species: Carpinus fangiana
Database: MapMan bin assignment (PLAZA 5.0)
Identifier: 18.4.1.41
Parent bin: Protein modification > phosphorylation > TKL protein kinase superfamily

Genes assigned to this bin (3):
- Cfa001831
- Cfa001875
- Cfa008250
